Organism: Asparagus officinalis
Source: MapMan bin assignment (PLAZA 5.0)

Genes assigned to this bin (13):
evm.TU.AsparagusV1_05.2449.V1.1 evm.TU.AsparagusV1_05.1658.V1.1 evm.TU.AsparagusV1_08.784.V1.1 evm.TU.AsparagusV1_03.1964.V1.1 evm.TU.AsparagusV1_05.2504.V1.1 evm.TU.AsparagusV1_05.3342.V1.1 evm.TU.AsparagusV1_03.1402.V1.1 evm.TU.AsparagusV1_10.998.V1.1 evm.TU.AsparagusV1_05.3494.V1.1 evm.TU.AsparagusV1_04.3222.V1.1 evm.TU.AsparagusV1_05.3495.V1.1 evm.TU.AsparagusV1_07.2857.V1.1 evm.TU.AsparagusV1_04.3239.V1.1

MapMan bin: Solute transport > primary active transport > P-type ATPase superfamily > P3 family > P3A-type proton-translocating ATPase (AHA)
Identifier: 24.1.2.3.1
Parent bin: Solute transport > primary active transport > P-type ATPase superfamily > P3 family
